Organism: Oryza sativa Japonica Group
Source: MapMan bin assignment (MapMan store resource 541)

Regulatory component (1):
- LOC4323937 (uncharacterized LOC4323937)

Regulatory component (3):
LOC4352121 LOC4349466 LOC4350304

Phosphatase component (3):
LOC4336474, LOC4324753, LOC4330100

MapMan bin: Chromatin organisation > DNA methylation > RNA-independent DNA methylation > BAH-PHD-CPL chromatin silencing regulator complex
Identifier: 12.5.2.7
Parent bin: Chromatin organisation > DNA methylation > RNA-independent DNA methylation
Child terms with annotated genes: Chromatin organisation > DNA methylation > RNA-independent DNA methylation > BAH-PHD-CPL chromatin silencing regulator complex > regulatory component (AIPP3) (1); Chromatin organisation > DNA methylation > RNA-independent DNA methylation > BAH-PHD-CPL chromatin silencing regulator complex > regulatory component (AIPP2) (3); Chromatin organisation > DNA methylation > RNA-independent DNA methylation > BAH-PHD-CPL chromatin silencing regulator complex > phosphatase component (CPL) (3)
